Trehalose biosynthesis in Streptomyces formicae

Class: Glycan biosynthesis. Proteins placed by automatic annotation (unreviewed entries).

Member: trehalose-phosphatase (EC 3.1.3.12). Genes: KY5_3677c (A0A291QB58)
  alpha,alpha-trehalose 6-phosphate + H2O = alpha,alpha-trehalose + phosphate [RHEA:23420]
Other members. Genes: KY5_6305c (A0A291QIP3)
